Hydrogen sulfide biosynthesis in Pseudomonas endophytica

Class: Sulfur metabolism. Proteins placed by automatic annotation (unreviewed entries).

Sub-pathway: sulfite from sulfate
Step 1 of 3: sulfate adenylyltransferase (EC 2.7.7.4). Genes: cysD (AQS70_02630, A0A0Q1CF04)
  sulfate + ATP + H(+) = adenosine 5'-phosphosulfate + diphosphate [RHEA:18133]
Step 1 of 3: sulfate adenylyltransferase (EC 2.7.7.4); adenylyl-sulfate kinase (EC 2.7.1.25). Genes: cysN (AQS70_02635, A0A0Q0X072)
  sulfate + ATP + H(+) = adenosine 5'-phosphosulfate + diphosphate [RHEA:18133]
  adenosine 5'-phosphosulfate + ATP = 3'-phosphoadenylyl sulfate + ADP + H(+) [RHEA:24152]
